Glycine, serine and threonine metabolism in Thermococcus eurythermalis
Subsystem of KBase model GCF_000769655.1, a genome-scale metabolic model of Thermococcus eurythermalis. It holds 17 reactions and 20 genes.
The model file names no subsystems; reactions are grouped by the subsystem or pathway that their identifiers have in BiGG, VMH, KEGG or MetaCyc, so a group may be only a fragment of its pathway.

1. ATP:L-aspartate 4-phosphotransferase (rxn00337_c0), EC 2.7.2.4
   ATP + L-Aspartate ⇌ ADP + 4-Phospho-L-aspartate  (cytosol)
   Genes: TEU_RS05465

2. L-Aspartate-4-semialdehyde:NADP+ oxidoreductase (phosphorylating) (rxn01643_c0), EC 1.2.1.11
   NADPH + H+ + 4-Phospho-L-aspartate → NADP + Phosphate + L-Aspartate4-semialdehyde  (cytosol)
   Genes: asd

3. L-Homoserine:NAD+ oxidoreductase (rxn01301_c0), EC 1.1.1.3
   NAD + L-Homoserine ⇌ NADH + H+ + L-Aspartate4-semialdehyde  (cytosol)
   Genes: TEU_RS04695

4. L-Homoserine:NADP+ oxidoreductase (rxn01302_c0), EC 1.1.1.3
   NADP + L-Homoserine ⇌ NADPH + H+ + L-Aspartate4-semialdehyde  (cytosol)
   Genes: TEU_RS04695

5. Sarcosine:oxygen oxidoreductase (demethylating) (rxn00433_c0), EC 1.5.3.1
   H2O + O2 + Sarcosine → H2O2 + Glycine + Formaldehyde  (cytosol)
   Genes: TEU_RS04105 and TEU_RS04060 and TEU_RS04120 and TEU_RS05795

6. 5,10-Methylenetetrahydrofolate:glycine hydroxymethyltransferase (rxn00692_c0), EC 2.1.2.1
   H2O + Glycine + 5-10-Methylenetetrahydrofolate ⇌ L-Serine + Tetrahydrofolate  (cytosol)
   Genes: glyA

7. L-serine hydro-lyase [adding 1-C-(indol-3-yl)glycerol 3-phosphate; L-tryptophan and glyceraldehyde-3-phosphate-forming] (rxn01964_c0), EC 4.2.1.20
   L-Serine + Indoleglycerol phosphate → H2O + L-Tryptophan + Glyceraldehyde3-phosphate  (cytosol)

8. S-aminomethyldihydrolipoylprotein:(6S)-tetrahydrofolate aminomethyltransferase (ammonia-forming) (rxn06600_c0), EC 2.1.2.10
   Tetrahydrofolate + S-Aminomethyldihydrolipoylprotein → NH3 + 5-10-Methylenetetrahydrofolate + Dihydrolipolprotein  (cytosol)
   Genes: gcvT and gcvH

9. dihydrolipoylprotein:NAD+ oxidoreductase (rxn06493_c0), EC 1.8.1.4
   NAD + Dihydrolipolprotein ⇌ NADH + H+ + Lipoylprotein  (cytosol)
   Genes: gcvH or (gcvPA and gcvH and gcvPB)

10. glycine:lipoylprotein oxidoreductase (decarboxylating and acceptor-aminomethylating) (rxn06377_c0), EC 1.4.4.2
   Glycine + H+ + Lipoylprotein → CO2 + S-Aminomethyldihydrolipoylprotein  (cytosol)
   Genes: gcvPB or gcvPA

11. Acetyl-CoA:glycine C-acetyltransferase (rxn00274_c0), EC 2.3.1.29
   Acetyl-CoA + Glycine ⇌ CoA + L-2-Amino-acetoacetate  (cytosol)
   Genes: TEU_RS01085

12. L-Threonine:NAD+ oxidoreductase (rxn01068_c0), EC 1.1.1.103
   NAD + L-Threonine ⇌ NADH + H+ + L-2-Amino-acetoacetate  (cytosol)
   Genes: tdh

13. Succinyl-CoA:glycine C-succinyl-transferase(decarboxylating) (rxn00599_c0), EC 2.3.1.37
   Glycine + H+ + Succinyl-CoA → CoA + CO2 + 5-Aminolevulinate  (cytosol)

14. ATP:L-homoserine O-phosphotransferase (rxn01300_c0), EC 2.7.1.39
   ATP + L-Homoserine ⇌ ADP + H+ + O-Phospho-L-homoserine  (cytosol)
   Genes: TEU_RS05470

15. O-phospho-L-homoserine phosphate-lyase (adding water;L-threonine-forming) (rxn01069_c0), EC 4.2.3.1, 4.2.99.2
   H2O + O-Phospho-L-homoserine → Phosphate + L-Threonine  (cytosol)
   Genes: thrC and TEU_RS05340

16. O-phospho-L-serine phosphohydrolase (rxn00420_c0), EC 3.1.3.3
   H2O + phosphoserine → Phosphate + L-Serine  (cytosol)
   Genes: TEU_RS11285 and TEU_RS01510

17. 3-Phospho-D-glycerate:NAD+ 2-oxidoreductase (rxn01101_c0), EC 1.1.1.95
   NAD + 3-Phosphoglycerate ⇌ NADH + H+ + 3-Phosphonooxypyruvate  (cytosol)
   Genes: TEU_RS01720